Starch and sucrose metabolism in Vibrio natriegens NBRC 15636 = ATCC 14048 = DSM 759
Subsystem of model_VN_M9_vio-o2 (27410/group-assignment-2021-group_1_vibrio_natriegens_2021), a genome-scale metabolic model of Vibrio natriegens NBRC 15636 = ATCC 14048 = DSM 759. It holds 3 reactions and 1 gene.
The model file names no subsystems; reactions are grouped by the subsystem or pathway that their identifiers have in BiGG, VMH, KEGG or MetaCyc, so a group may be only a fragment of its pathway.

1. Beta-glucosidase, EC 3.2.1.74
   H2O + Cellobiose => 2 D-Glucose  (cytosol)
   Genes: WP_020335339.1

2. Maltose 6  phosphate glucosidase, EC 3.2.1.122
   H2O + Maltose 6'-phosphate => D-Glucose 6-phosphate + D-Glucose  (cytosol)

3. Maltose phosphorylase, EC 2.4.1.8
   Maltose + Phosphate => D-Glucose + Beta D Glucose 1 phosphate  (cytosol)